Lipopolysaccharide biosynthesis in Flavobacterium branchiophilum FL-15

Class: Bacterial outer membrane biogenesis. Proteins placed by automatic annotation (unreviewed entries).

Member: 3-deoxy-8-phosphooctulonate synthase (EC 2.5.1.55). Genes: kdsA (FBFL15_1210, G2Z788)
  D-arabinose 5-phosphate + phosphoenolpyruvate + H2O = 3-deoxy-alpha-D-manno-2-octulosonate-8-phosphate + phosphate [RHEA:14053]
Member: 3-deoxy-manno-octulosonate cytidylyltransferase (EC 2.7.7.38). Genes: kdsB (FBFL15_1358, G2Z0M9)
  3-deoxy-alpha-D-manno-oct-2-ulosonate + CTP = CMP-3-deoxy-beta-D-manno-octulosonate + diphosphate [RHEA:23448]
